mmsyn_V5_bmb_sw_exnh3_21 (SystemsBioinformatics/ecmtool), a genome-scale metabolic model of synthetic bacterium JCVI-Syn3A: subsystems with one or two reactions
The model file names no subsystems; reactions are grouped by the subsystem or pathway that their identifiers have in BiGG, VMH, KEGG or MetaCyc, so a group may be only a fragment of its pathway.

- Acetyl-CoA + Phosphate => Acetyl phosphate + CoA in the cytosol. Phosphotransacetylase (EC 2.3.1.8), encoded by MMSYN1_0229.
- Acetyl phosphate + ADP => Acetate + ATP in the cytosol. Acetate kinase (EC 2.7.2.1, 2.7.2.15), encoded by MMSYN1_0230.
Subsystem: Pyruvate metabolism

- ATP + D-ribose 5-phosphate => AMP + H+ + 5-Phospho-alpha-D-ribose 1-diphosphate in the cytosol. Phosphoribosylpyrophosphate synthetase (EC 2.7.6.1), encoded by MMSYN1_0831.
Subsystem: Histidine metabolism

- H+ + NADPH + Oxidized thioredoxin => NADP+ + Reduced thioredoxin in the cytosol. Thioredoxin reductase (NADPH) (EC 1.6.4.5, 1.8.1.9), encoded by MMSYN1_0819 and MMSYN1_0065.
- ATP [cytosol] + Calcium [extracellular space] + H2O [cytosol] => ADP [cytosol] + Calcium [cytosol] + H+ [cytosol] + Phosphate [cytosol]. Calcium transport via ABC system (EC 3.6.3, 3.6.3.8), encoded by MMSYN1_0879.
Subsystem: Oxidative Phosphorylation

- H2O + Diphosphate => H+ + 2 Phosphate in the cytosol. Inorganic diphosphatase (EC 3.6.1.1), encoded by MMSYN1_0344.
Subsystem: Anaplerotic Reactions

- ATP + Deoxyadenosine => ADP + DAMP + H+ in the cytosol. Deoxyadenosine kinase (EC 2.7.1.145, 2.7.1.74, 2.7.1.76), encoded by MMSYN1_0330 or MMSYN1_0382.
Subsystem: Purine metabolism

- DADP + H+ + Phosphoenolpyruvate => DATP + Pyruvate in the cytosol. Pyruvate kinase(5) (EC 2.7.1.40), encoded by MMSYN1_0221.
- DCMP + H2O => DUMP + NH3 in the cytosol. DCMP deaminase (EC 3.5.4.12), encoded by MMSYN1_0515.
Subsystem: Pyrimidine metabolism

- ATP + L-Glutamine + H2O + UTP => ADP + CTP + L-Glutamate + 2 H+ + Phosphate in the cytosol. CTP synthase (glutamine) (EC 6.3.4.2), encoded by MMSYN1_0129.
Subsystem: Purine and Pyrimidine Biosynthesis

- apoprotein (acyl carrier protein) + CoA => Acyl carrier protein + H+ + Adenosine 3',5'-bisphosphate in the cytosol. Acyl Carrier Protein Synthase (EC 3, 3.6.1.-), encoded by MMSYN1_0513 and MMSYN1_0621.
Subsystem: Vitamins and Cofactor Biosynthesis

- H2O + Adenosine 3',5'-bisphosphate => AMP + Phosphate in the cytosol. 3',5'-bisphosphate nucleotidase (EC 3.1.3.7, 3.1.3.97), encoded by MMSYN1_0139.
Subsystem: Cysteine Metabolism

- 1-acyl-glycerol 3-phosphate + ACP-R => Acyl carrier protein + phosphatidic acid in the cytosol. 1-acylglycerol-3-phosphate O-acyltransferase, encoded by MMSYN1_0512.
Subsystem: Cell Wall/Membrane/Envelope Metabolism

- D-Glucose 1-phosphate + H+ + UTP => Diphosphate + UDP-glucose in the cytosol. GALU, encoded by MMSYN1_0115.
Subsystem: Galactose metabolism

- UDP-galactose => UDP-galactofuranose in the cytosol. UDPgalactopyranose mutase (EC 5.4.99.9), encoded by MMSYN1_0814.
Subsystem: Cell Envelope Biosynthesis

- ATP + L-Glutamine + L-glutamyl-tRNA(Gln) + H2O => ADP + L-Glutaminyl-tRNA(Gln) + L-Glutamate + H+ + Phosphate in the cytosol. Glutamyl-tRNA(Gln) amidotransferase (EC 6.3.5.7), encoded by MMSYN1_0687 and MMSYN1_0688 and MMSYN1_0689.
Subsystem: Glutamate metabolism

- ATP + L-Glutamate + TRNA(Gln) => AMP + L-glutamyl-tRNA(Gln) + Diphosphate in the cytosol. Glutamyl-tRNA synthetase (Gln) (EC 6.1.1.24), encoded by MMSYN1_0126.
Subsystem: tRNA Metabolism

- 5,10-methylenetetrahydrofolate tri-L-glutamate + NADP+ => 5,10-methenyltetrahydrofolate tri-L-glutamate + NADPH in the cytosol. Methylenetetrahydrofolate dehydrogenase (NADP) (EC 1.5.1.5), encoded by MMSYN1_0684.
- 5-formyltetrahydrofolate tri-L-glutamate + ATP => ADP + 5,10-methenyltetrahydrofolate tri-L-glutamate + Phosphate in the cytosol. 5 formethyltetrahydrofolate cyclo ligase (EC 6.3.3.2), encoded by MMSYN1_0443.
Subsystem: Folate Metabolism

- H2O + 5,10-methenyltetrahydrofolate tri-L-glutamate => 5-formyltetrahydrofolate tri-L-glutamate + H+ in the cytosol. GHMT2, encoded by MMSYN1_0799.
Subsystem: Glycine, serine, alanine, and threonine metabolism